Glycogen biosynthesis in Thermotomaculum hydrothermale

Class: Glycan biosynthesis. Proteins placed by automatic annotation (unreviewed entries).

Member: glucose-1-phosphate adenylyltransferase (EC 2.7.7.27). Genes: glgC (TTHT_1873, A0A7R6SZ00)
  alpha-D-glucose 1-phosphate + ATP + H(+) = ADP-alpha-D-glucose + diphosphate [RHEA:12120]
Member: starch synthase (EC 2.4.1.21). Genes: glgA (TTHT_0191, A0A7R6PWC8)
  [(1->4)-alpha-D-glucosyl](n) + ADP-alpha-D-glucose = [(1->4)-alpha-D-glucosyl](n+1) + ADP + H(+) [RHEA:18189]
